A KEGG organism pathway
Organism: Paraburkholderia phymatum (Prokaryotes > Bacteria > Betaproteobacteria > Paraburkholderia)
Projected from a reference pathway through KEGG orthologs, so not all of it need apply to this organism.

Genes
* Bphy_2819: preprotein translocase, SecY subunit [K03076]
* Bphy_2854: preprotein translocase, SecE subunit [K03073]
* Bphy_2010: preprotein translocase, SecG subunit [K03075]
* Bphy_2527: protein-export membrane protein SecD [K03072]
* Bphy_2528: protein-export membrane protein SecF [K03074]
* Bphy_2526: preprotein translocase, YajC subunit [K03210]
* Bphy_3098: 60 kDa inner membrane insertion protein [K03217]
* Bphy_2664: preprotein translocase, SecA subunit [K03070; EC 7.4.2.8]
* Bphy_0269: protein-export protein SecB [K03071]
* Bphy_2643: signal recognition particle protein [K03106; EC 3.6.5.4]
* ffs (Bphy_R0002): SRP RNA; RNA component of signal recognition particle [K01983]
* Bphy_0308: signal recognition particle-docking protein FtsY [K03110]
* Bphy_2748: twin-arginine translocation protein, TatA/E family subunit [K03116]
* Bphy_2747: twin-arginine translocation protein, TatB subunit [K03117]
* Bphy_2746: Sec-independent protein translocase, TatC subunit [K03118]
* Bphy_0840: signal peptidase I [K03100; EC 3.4.21.89]
* Bphy_1665: signal peptidase I [K03100; EC 3.4.21.89]
* Bphy_0573: lipoprotein signal peptidase [K03101; EC 3.4.23.36]

This pathway is Protein export - Paraburkholderia phymatum.
KEGG pathway bph03060
Class: Genetic Information Processing > Folding, sorting and degradation
